Monobactam biosynthesis - Natronoglycomyces albus
KEGG pathway nav00261
Organism: Natronoglycomyces albus (Prokaryotes > Bacteria > Actinomycetota > Natronoglycomyces)
Projected from a reference pathway through KEGG orthologs, so not all of it need apply to this organism.
Class: Metabolism > Biosynthesis of other secondary metabolites

[Reactions]
- L-Aspartate => 4-Phospho-L-aspartate. ATP + L-Aspartate <=> ADP + 4-Phospho-L-aspartate (R00480, EC 2.7.2.4). Catalysed by aspartate kinase: JQS30_13820.
- Sulfate => Adenylyl sulfate. ATP + Sulfate <=> Diphosphate + Adenylyl sulfate (R00529, EC 2.7.7.4). Catalysed by sulfate adenylyltransferase subunit 1: cysN (JQS30_04315); sulfate adenylyltransferase subunit 2: cysD (JQS30_04310); sulfate adenylyltransferase: cysC (JQS30_12495).
- Pyruvate + L-Aspartate 4-semialdehyde => (2S,4S)-4-Hydroxy-2,3,4,5-tetrahydrodipicolinate. L-Aspartate 4-semialdehyde + Pyruvate <=> (2S,4S)-4-Hydroxy-2,3,4,5-tetrahydrodipicolinate + H2O (R10147, EC 4.3.3.7). Catalysed by 4-hydroxy-tetrahydrodipicolinate synthase: dapA (JQS30_10925).
- (2S,4S)-4-Hydroxy-2,3,4,5-tetrahydrodipicolinate => 2,3,4,5-Tetrahydrodipicolinate. 2,3,4,5-Tetrahydrodipicolinate + NAD+ + H2O <=> (2S,4S)-4-Hydroxy-2,3,4,5-tetrahydrodipicolinate + NADH + H+ (R04198, EC 1.17.1.8). Catalysed by 4-hydroxy-tetrahydrodipicolinate reductase: JQS30_10970.
- (2S,4S)-4-Hydroxy-2,3,4,5-tetrahydrodipicolinate => 2,3,4,5-Tetrahydrodipicolinate. 2,3,4,5-Tetrahydrodipicolinate + NADP+ + H2O <=> (2S,4S)-4-Hydroxy-2,3,4,5-tetrahydrodipicolinate + NADPH + H+ (R04199, EC 1.17.1.8). Catalysed by 4-hydroxy-tetrahydrodipicolinate reductase: JQS30_10970.

[Other genes on the map]
- JQS30_13815: aspartate-semialdehyde dehydrogenase [K00133; EC 1.2.1.11]
